phosphopantothenate biosynthesis I

Organism: Zea mays Oh7B
Source: MaizeGDB_E2P2_Oh7B E2P2 pathway table (computationally predicted pathway/genome database)

Reactions in order:
1. a 5,10-methylenetetrahydrofolate + 3-methyl-2-oxobutanoate + H2O => 2-dehydropantoate + a tetrahydrofolate (EC 2.1.2.11; 3-CH3-2-OXOBUTANOATE-OH-CH3-XFER-RXN)
   enzyme: 3-methyl-2-oxobutanoate hydroxymethyltransferase, encoded by Zm00038ab346850
2. 2-dehydropantoate + NADPH + H+ => (R)-pantoate + NADP+ (EC 1.1.1.169; 2-DEHYDROPANTOATE-REDUCT-RXN)
   no enzyme is linked to this step in the database
3. β-alanine + (R)-pantoate + ATP => H+ + (R)-pantothenate + diphosphate + AMP (EC 6.3.2.1; PANTOATE-BETA-ALANINE-LIG-RXN)
   enzyme: pantoate--beta-alanine ligase (AMP-forming), encoded by Zm00038ab066460
4. (R)-pantothenate + ATP => H+ + (R)-4'-phosphopantothenate + ADP (EC 2.7.1.33; PANTOTHENATE-KIN-RXN)
   enzyme: pantothenate kinase, encoded by Zm00038ab327310, Zm00038ab389410

Genes (4): Zm00038ab346850, Zm00038ab066460, Zm00038ab327310, Zm00038ab389410

Identifier: PANTO-PWY
Synonyms: vitamin B5 biosynthesis
Pathway class: Phosphopantothenate Biosynthesis
Linked pathways: β-alanine -> β Alanine Biosynthesis; (R)-4'-phosphopantothenate -> coenzyme A biosynthesis I (prokaryotic); L-valine -> L-valine biosynthesis; (R)-4'-phosphopantothenate -> coenzyme A biosynthesis I (prokaryotic); 3-methyl-2-oxobutanoate -> L-valine biosynthesis
Evidence in the reference record: experimental

Summary (from the reference record of this pathway):
Pantothenate (vitamin B5) is the universal precursor for the synthesis of the 4'-phosphopantetheine moiety of coenzyme A and acyl carrier protein. Only plants and microorganisms can synthesize pantothenate de novo. In contrast to the bacterial biosynthesis of pantothenate (phosphopantothenate biosynthesis I), plant pathways for pantothenate formation are incomplete. Feeding studies in Pisum sativum leaf discs support the existence of a similar biosynthesis pathway of pantothenate via pantoate: when fed with [14C]valine, the radiolabel was incorporated into α-oxoisovalerate, oxopantoate and pantoate. A number of enzymes involved in pantothenate biosynthesis have recently been studied in Arabidopsis through complementation experiments using E.coli pantothenate biosynthetic mutants [PMID 14675432]. The origin of plant β-alanine is uncertain but appears to be different from that of bacteria which synthesize it from L-aspartate. Instead plants seem to produce β-alanine from a variety of other sources, like polyamines, uracil and propionate (see β-alanine biosynthesis II).
